Oxidative phosphorylation in Candidatus Photodesmus blepharonis

Class: Energy metabolism. Proteins placed by automatic annotation (unreviewed entries).

Member: cytochrome-c oxidase (EC 7.1.1.9). Genes: CF67_21015 (A0A084CNF1)
  4 Fe(II)-[cytochrome c] + O2 + 8 H(+)(in) = 4 Fe(III)-[cytochrome c] + 2 H2O + 4 H(+)(out) [RHEA:11436]
Other members. Genes: ccoP2 (CF67_21018, A0A084CNF4)
